Organism: Carpinus fangiana. Proteins placed by automatic annotation (unreviewed entries).

Sub-pathway: 4-aminobenzoate from chorismate
Step 1 of 2: aminodeoxychorismate synthase (EC 2.6.1.85). Genes: FH972_024888 (A0A5N6L0B8)
  chorismate + L-glutamine = 4-amino-4-deoxychorismate + L-glutamate [RHEA:11672]

Sub-pathway: 7,8-dihydrofolate from 2-amino-4-hydroxy-6-hydroxymethyl-7,8-dihydropteridine diphosphate and 4-aminobenzoate
Step 1 of 2: dihydropteroate synthase (EC 2.5.1.15); 2-amino-4-hydroxy-6-hydroxymethyldihydropteridine diphosphokinase (EC 2.7.6.3). Genes: FH972_023762 (A0A5N6KWD8), FH972_008863 (A0A5N6R010)
  (7,8-dihydropterin-6-yl)methyl diphosphate + 4-aminobenzoate = 7,8-dihydropteroate + diphosphate [RHEA:19949]
  6-hydroxymethyl-7,8-dihydropterin + ATP = (7,8-dihydropterin-6-yl)methyl diphosphate + AMP + H(+) [RHEA:11412]

Sub-pathway: 5,6,7,8-tetrahydrofolate from 7,8-dihydrofolate
Step 1 of 1: dihydrofolate reductase (EC 1.5.1.3); thymidylate synthase (EC 2.1.1.45). Genes: FH972_005043 (A0A5N6QN15), FH972_013865 (A0A5N6R811)
  (6S)-5,6,7,8-tetrahydrofolate + NADP(+) = 7,8-dihydrofolate + NADPH + H(+) [RHEA:15009]
  dUMP + (6R)-5,10-methylene-5,6,7,8-tetrahydrofolate = 7,8-dihydrofolate + dTMP [RHEA:12104]

Not placed at a step:
Other members. Genes: FH972_023711 (A0A5N6KVZ4), FH972_013865 (A0A5N6R9T6)

Pathway: tetrahydrofolate biosynthesis (cofactor biosynthesis) in Carpinus fangiana.
